Cell cycle organisation > organellar DNA replication > genome stability maintenance > regulatory factor (MSH1)
Dioscorea dumetorum, MapMan bin assignment (PLAZA 5.0)

Identifier: 13.5.8.5
Parent bin: Cell cycle organisation > organellar DNA replication > genome stability maintenance

Genes assigned to this bin (1):
- DDU914G0250
